One subsystem of EMBL GEMs Muricauda zhangzhouensis CGMCC 1 11028, a genome-scale metabolic model of Muricauda zhangzhouensis CGMCC 1 11028: 3 reactions and 1 gene.
The model file names no subsystems; reactions are grouped by the subsystem or pathway that their identifiers have in BiGG, VMH, KEGG or MetaCyc, so a group may be only a fragment of its pathway.

- UTP + R Mevalonate -> H+ + UDP + R 5 Phosphomevalonate in the cytosol. Mevalonate kinase  utp (EC 2.7.1.36), no gene assigned.
- ATP + R 5 Phosphomevalonate -> ADP + R 5 Diphosphomevalonate in the cytosol. Phosphomevalonate kinase (EC 2.7.4.2), no gene assigned.
- ATP + R 5 Diphosphomevalonate -> ADP + CO2 + Isopentenyl diphosphate + Phosphate in the cytosol. Diphosphomevalonate decarboxylase (EC 4.1.1.33), encoded by WP_090291756.1.

Subsystem: Sterol Biosynthesis